Organism: Homo sapiens

Predicted complexes listed under this subunit:
- [this subunit], FCRL3 [hu.MAP3]
- IL13RA1, [this subunit] [hu.MAP2]

Subunit: MAP4K3